1-deoxy-D-xylulose 5-phosphate biosynthesis in Heliomicrobium gestii

Class: Metabolic intermediate biosynthesis. Proteins placed by automatic annotation (unreviewed entries).

Sub-pathway: 1-deoxy-D-xylulose 5-phosphate from D-glyceraldehyde 3-phosphate and pyruvate
Step 1 of 1: 1-deoxy-D-xylulose-5-phosphate synthase (EC 2.2.1.7). Genes: dxs (GTO89_09340, A0A845LCF0)
  D-glyceraldehyde 3-phosphate + pyruvate + H(+) = 1-deoxy-D-xylulose 5-phosphate + CO2 [RHEA:12605]
